arachidonic acid metabolic pathway
Pan paniscus, Rat Genome Database Pathway Ontology annotations

Those metabolic reactions involved in the synthesis, utilization and/or conversion of arachidonic acid - a polyunsaturated, omega-6 fatty acid. It is a precursor in the production of eicosanoids and can also be converted to other metabolites, collectively known as the arachidonic acid cascade.

Identifier: PW:0000460
Parent terms: is a fatty acid metabolic pathway
Child terms with annotated genes: cyclooxygenase mediated pathway of arachidonic acid metabolism (16); lipoxygenase mediated pathway of arachidonic acid metabolism (8); cytochrome P450 monooxygenase mediated pathway of arachidonic acid metabolism (1)
Evidence codes: ISO sequence orthology

Genes annotated directly: ISO from SMPDB (27):
CYP2U1, EPHX2, ALOX12B, CYP2J2, CYP2B6, LTA4H, CYP4F8, ALOX15, CYP4F3, TBXAS1, PTGDS, GPX1, LOC100971127, AKR1C3, ALOX12, CYP4A11, PTGES, PTGS1, PTGIS, ALOX5, GGT1, PTGS2, CYP2C8, LTC4S, CYP2E1,
CBR1, PRXL2B

Further genes annotated to more specific terms (11):
AKR1A1, AKR1B1, ALOX5AP, ANXA1, CYP4A22, HPGDS, MKNK1, PLA2G4A, PTGES2, PTGES3, VIM
